UMP biosynthesis via salvage pathway in Cytobacillus solani

Class: Pyrimidine metabolism. Proteins placed by automatic annotation (unreviewed entries).

Sub-pathway: UMP from uracil
Step 1 of 1: uracil phosphoribosyltransferase (EC 2.4.2.9). Genes: upp (AN957_25095, A0A0Q3QTP1)
  UMP + diphosphate = 5-phospho-alpha-D-ribose 1-diphosphate + uracil [RHEA:13017]

Sub-pathway: UMP from uridine
Step 1 of 1: uridine/cytidine kinase (EC 2.7.1.48). Genes: udk (AN957_19835, A0A0Q3QSE1)
  cytidine + ATP = CMP + ADP + H(+) [RHEA:24674]
  uridine + ATP = UMP + ADP + H(+) [RHEA:16825]
